L-arginine biosynthesis in Paenibacillus pasadenensis

Class: Amino-acid biosynthesis. Proteins placed by automatic annotation (unreviewed entries).

Sub-pathway: N(2)-acetyl-L-ornithine from L-glutamate
Step 1 of 4: amino-acid N-acetyltransferase (EC 2.3.1.1); glutamate N-acetyltransferase (EC 2.3.1.35). Genes: argJ (B8V81_0581, A0A2N5NDM7)
  L-glutamate + acetyl-CoA = N-acetyl-L-glutamate + CoA + H(+) [RHEA:24292]
  N(2)-acetyl-L-ornithine + L-glutamate = N-acetyl-L-glutamate + L-ornithine [RHEA:15349]
Step 2 of 4: acetylglutamate kinase (EC 2.7.2.8). Genes: argB (B8V81_0582, A0A2N5NDU1)
  N-acetyl-L-glutamate + ATP = N-acetyl-L-glutamyl 5-phosphate + ADP [RHEA:14629]
Step 3 of 4: N-acetyl-gamma-glutamyl-phosphate reductase (EC 1.2.1.38). Genes: argC (B8V81_0580, A0A2N5NDR0)
  N-acetyl-L-glutamate 5-semialdehyde + phosphate + NADP(+) = N-acetyl-L-glutamyl 5-phosphate + NADPH + H(+) [RHEA:21588]
Step 4 of 4: acetylornithine transaminase (EC 2.6.1.11). Genes: argD (B8V81_0583, A0A2N5NDM5)
  N(2)-acetyl-L-ornithine + 2-oxoglutarate = N-acetyl-L-glutamate 5-semialdehyde + L-glutamate [RHEA:18049]

Sub-pathway: carbamoyl phosphate from bicarbonate
Step 1 of 1: carbamoyl-phosphate synthase (glutamine-hydrolyzing) (EC 6.3.5.5). Genes: carA (B8V81_4871, A0A2N5N810)
  hydrogencarbonate + L-glutamine + 2 ATP + H2O = carbamoyl phosphate + L-glutamate + 2 ADP + phosphate + 2 H(+) [RHEA:18633]
  L-glutamine + H2O = L-glutamate + NH4(+) [RHEA:15889]
Step 1 of 1: carbamoyl-phosphate synthase (glutamine-hydrolyzing) (EC 6.3.5.5); carbamoyl-phosphate synthase (ammonia) (EC 6.3.4.16). Genes: carB (B8V81_4870, A0A2N5N817)
  hydrogencarbonate + L-glutamine + 2 ATP + H2O = carbamoyl phosphate + L-glutamate + 2 ADP + phosphate + 2 H(+) [RHEA:18633]
  hydrogencarbonate + NH4(+) + 2 ATP = carbamoyl phosphate + 2 ADP + phosphate + 2 H(+) [RHEA:18029]

Sub-pathway: L-arginine from L-ornithine and carbamoyl phosphate
Step 2 of 3: argininosuccinate synthase (EC 6.3.4.5). Genes: argG (B8V81_0585, A0A2N5NDN9)
  L-citrulline + L-aspartate + ATP = 2-(N(omega)-L-arginino)succinate + AMP + diphosphate + H(+) [RHEA:10932]
Step 3 of 3: argininosuccinate lyase (EC 4.3.2.1). Genes: argH (B8V81_0586, A0A2N5NDP3)
  2-(N(omega)-L-arginino)succinate = fumarate + L-arginine [RHEA:24020]

Not placed at a step:
Other members. Genes: argR (B8V81_3993, A0A2N5N5G4)
